# RNA polymerase - Streptomyces griseochromogenes
KEGG pathway sgs03020
Organism: Streptomyces griseochromogenes (Prokaryotes > Bacteria > Actinomycetota > Streptomyces)
Genes are placed on KEGG's reference pathway by orthology. The organism may not use every step.
Class: Genetic Information Processing > Transcription

[Genes]
* AVL59_04095: DNA-directed RNA polymerase subunit beta [K03043; EC 2.7.7.6]
* AVL59_04100: DNA-directed RNA polymerase subunit beta' [K03046; EC 2.7.7.6]
* AVL59_24475: DNA-directed RNA polymerase subunit alpha [K03040; EC 2.7.7.6]
* AVL59_04345: DNA-directed RNA polymerase subunit alpha [K03040; EC 2.7.7.6]
* AVL59_46675: DNA-directed RNA polymerase subunit alpha [K03040; EC 2.7.7.6]
* AVL59_33855: DNA-directed RNA polymerase subunit omega [K03060; EC 2.7.7.6]
